A KEGG organism pathway
Organism: Talpa occidentalis (Iberian mole) (Eukaryotes > Animals > Mammals > Eulipotyphla)
Genes are placed on KEGG's reference pathway by orthology. The organism may not use every step.

## Interactions and regulation (reference wiring, genes placed by orthology)
* Key: -> activation, -| inhibition, => induced expression, =| repressed expression, --- binding, -+- dissociation, ..> indirect effect, -/- lost interaction, ... state change.
* L-Leucine -| SESN2
* SESN2 -| MIOS group (MIOS, WDR24, WDR59, SEC13)
* MIOS group -| DEPDC5/NPRL2/NPRL3
* DEPDC5/NPRL2/NPRL3 -| RRAGA/RRAGB
* RRAGA/RRAGB --- RRAGC/RRAGD
* L-Arginine -| CASTOR1
* CASTOR1 -| MIOS group
* CASTOR1 --- CASTOR2
* SLC7A5 --- SLC3A2
* AMP -> PRKAA2/PRKAA1
* PRKAA2/PRKAA1 -> the complex of TSC1/TSC2 + TBC1D7 (phosphorylation)
* PRKAA2/PRKAA1 -| MTOR (phosphorylation)
* the complex of TSC1/TSC2 + TBC1D7 -| RHEB
* RHEB -> MTOR
* MTOR --- MLST8; TELO2; RPTOR; TTI1
* MTOR -> CLIP1; GRB10; LPIN3/LPIN2/LPIN1; RPS6KB1/RPS6KB2 (phosphorylation)
* MTOR -| ULK1/ULK2; EIF4EBP1 (phosphorylation)
* TELO2 --- TTI1
* EIF4EBP1 -| EIF4E1B/EIF4E/EIF4E2
* RPS6KB1/RPS6KB2 -> EIF4B; RPS6/119240406 [RP-S6e] (phosphorylation)
* the complex of STK11 + STRADA/STRADB + CAB39/CAB39L -> PRKAA2/PRKAA1 (phosphorylation)
* SLC38A9 -> LAMTOR1 group (LAMTOR1, LAMTOR2, LAMTOR3, LAMTOR4, LAMTOR5)
* LAMTOR1 group -> the complex of RRAGA/RRAGB + RRAGC/RRAGD
* the complex of RRAGA/RRAGB + RRAGC/RRAGD -> MTOR
* ATP6V1A group (ATP6V1A, ATP6V1B2, ATP6V1B1, ATP6V1C1, ATP6V1C2, ATP6V1D, ATP6V1E1, ATP6V1E2, ATP6V1F, ATP6V1G1, ATP6V1G3, ATP6V1G2, ATP6V1H, 119247178 [ATPeV1G], 119260364 [ATPeV1G]) -> LAMTOR1 group
* FNIP1/FNIP2 --- 119231524 [FLCN]
* the complex of 119231524 [FLCN] + FNIP1/FNIP2 -> the complex of RRAGA/RRAGB + RRAGC/RRAGD
* SKP2 -| RRAGA/RRAGB (ubiquitination)
* RNF152/119253197 [RNF152] -| RRAGA/RRAGB (ubiquitination)
* WNT1 group (WNT1, WNT2B, WNT2, WNT3A, WNT4, WNT5B, WNT5A, WNT6, WNT7B, WNT7A, WNT8B, WNT8A, WNT9B, WNT9A, WNT10B, WNT10A, WNT11, WNT16, 119251000 [WNT3]) -> the complex of FZD1 group (FZD1, FZD7, FZD2, FZD3, FZD4, FZD8, FZD5, FZD6, FZD9, FZD10) + LRP6/LRP5
* the complex of FZD1 group + LRP6/LRP5 -> DVL2/DVL1/DVL3
* DVL2/DVL1/DVL3 -| GSK3B
* GSK3B -> the complex of TSC1/TSC2 + TBC1D7 (phosphorylation)
* TNF -> TNFRSF1A
* TNFRSF1A -> IKBKB
* IKBKB -| the complex of TSC1/TSC2 + TBC1D7 (phosphorylation)
* FZD1 group --- LRP6/LRP5
* DDIT4 -> the complex of TSC1/TSC2 + TBC1D7
* DEPTOR -| MTOR
* PTEN -| Phosphatidylinositol-3,4,5-trisphosphate (phosphorylation)
* Phosphatidylinositol-3,4,5-trisphosphate -> PDPK1
* PDPK1 -> AKT1/AKT3/AKT2 (phosphorylation)
* AKT1/AKT3/AKT2 -> CHUK
* AKT1/AKT3/AKT2 -| AKT1S1; the complex of TSC1/TSC2 + TBC1D7 (phosphorylation)
* AKT1S1 -| RPTOR; MTOR
* CHUK -> MTOR (phosphorylation)
* MTOR --- RICTOR
* MTOR -> RHOA/119242628 [RHOA]; PRKCA/PRKCB/PRKCG; SGK1 (phosphorylation)
* RICTOR --- MAPKAP1; PRR5/PRR5L
* IGF1/INS -> IGF1R/INSR
* IGF1R/INSR -> GRB2; IRS1
* GRB2 -> SOS2/SOS1
* SOS2/SOS1 -> HRAS/KRAS/NRAS
* HRAS/KRAS/NRAS -> BRAF/RAF1
* BRAF/RAF1 -> MAP2K1/MAP2K2 (phosphorylation)
* MAP2K1/MAP2K2 -> MAPK1/MAPK3 (phosphorylation)
* MAPK1/MAPK3 -> RPS6KA1 group (RPS6KA1, RPS6KA6, RPS6KA3, RPS6KA2) (phosphorylation)
* MAPK1/MAPK3 -| the complex of TSC1/TSC2 + TBC1D7 (phosphorylation)
* RPS6KA1 group -| the complex of TSC1/TSC2 + TBC1D7 (phosphorylation)
* IRS1 -> PIK3CD group (PIK3CD, PIK3CA, PIK3CB, PIK3R3, PIK3R2, PIK3R1) (phosphorylation)
* PIK3CD group -> Phosphatidylinositol-3,4,5-trisphosphate
* PIK3CD group -> MTOR (phosphorylation)
* GRB10 -| IGF1R/INSR
* RPS6KB1/RPS6KB2 -| IRS1 (phosphorylation)

## Genes
* WNT2B (119236432): protein Wnt-2b [K00182]
* WNT2 (119245985): protein Wnt-2 [K00182]
* WNT3A (119236287): protein Wnt-3a [K00312]
* 119251000: wingless-type MMTV integration site family, member 3 [K00312]
* WNT4 (119237039): protein Wnt-4 isoform X1 [K00408]
* WNT5B (119247849): protein Wnt-5b [K00444]
* WNT5A (119261460): protein Wnt-5a isoform X1 [K00444]
* WNT6 (119256219): protein Wnt-6 isoform X1 [K00445]
* WNT7B (119247151): protein Wnt-7b isoform X2 [K00572]
* WNT7A (129146504): protein Wnt-7a [K00572]
* WNT8B (119234293): protein Wnt-8b [K00714]
* WNT8A (119242726): protein Wnt-8a [K00714]
* PIK3CD (119236721): phosphatidylinositol 4,5-bisphosphate 3-kinase catalytic subunit delta isoform [K00922; EC 2.7.1.153]
* PIK3CA (119257304): phosphatidylinositol 4,5-bisphosphate 3-kinase catalytic subunit alpha isoform [K00922; EC 2.7.1.153]
* PIK3CB (119257726): phosphatidylinositol 4,5-bisphosphate 3-kinase catalytic subunit beta isoform isoform X1 [K00922; EC 2.7.1.153]
* WNT9B (119232202): protein Wnt-9b [K01064]
* WNT9A (119235616): protein Wnt-9a [K01064]
* PTEN (119234402): phosphatidylinositol 3,4,5-trisphosphate 3-phosphatase and dual-specificity protein phosphatase PTEN [K01110; EC 3.1.3.16, 3.1.3.48, 3.1.3.67]
* WNT10B (119248398): protein Wnt-10b [K01357]
* WNT10A (119256220): protein Wnt-10a [K01357]
* WNT11 (119255642): protein Wnt-11 [K01384]
* WNT16 (119246082): protein Wnt-16 [K01558]
* ATP6V1H (119241379): V-type proton ATPase subunit H isoform X1 [K02144]
* ATP6V1A (119257512): V-type proton ATPase catalytic subunit A [K02145; EC 7.1.2.2]
* ATP6V1B2 (119233689): V-type proton ATPase subunit B, brain isoform [K02147]
* ATP6V1B1 (119259051): V-type proton ATPase subunit B, kidney isoform [K02147]
* ATP6V1C1 (119238884): V-type proton ATPase subunit C 1 [K02148]
* ATP6V1C2 (119259555): V-type proton ATPase subunit C 2 isoform X3 [K02148]
* ATP6V1D (119239204): V-type proton ATPase subunit D isoform X1 [K02149]
* ATP6V1E1 (119247862): V-type proton ATPase subunit E 1 [K02150]
* ATP6V1E2 (119259340): V-type proton ATPase subunit E 2 [K02150]
* ATP6V1F (119246591): V-type proton ATPase subunit F [K02151]
* ATP6V1G1 (119231854): V-type proton ATPase subunit G 1 [K02152]
* ATP6V1G3 (119234537): V-type proton ATPase subunit G 3 [K02152]
* 119247178: V-type proton ATPase subunit G 1-like [K02152]
* ATP6V1G2 (119253233): V-type proton ATPase subunit G 2 isoform X1 [K02152]
* 119260364: V-type proton ATPase subunit G 1-like [K02152]
* FZD2 (119231023): LOW QUALITY PROTEIN: frizzled-2 [K02235]
* FZD3 (119258026): frizzled-3 [K02329]
* DVL2 (119232660): segment polarity protein dishevelled homolog DVL-2 isoform X1 [K02353]
* DVL1 (119236345): LOW QUALITY PROTEIN: segment polarity protein dishevelled homolog DVL-1 [K02353]
* DVL3 (119257340): segment polarity protein dishevelled homolog DVL-3 isoform X1 [K02353]
* FZD4 (119255697): LOW QUALITY PROTEIN: frizzled-4 [K02354]
* FZD8 (119244610): frizzled-8 [K02375]
* FZD5 (119256150): frizzled-5 [K02375]
* FZD6 (119238879): frizzled-6 [K02376]
* FZD1 (119241918): LOW QUALITY PROTEIN: frizzled-1 [K02432]
* FZD7 (119256112): frizzled-7 [K02432]
* PIK3R3 (119237093): phosphatidylinositol 3-kinase regulatory subunit gamma isoform X1 [K02649]
* PIK3R2 (119241117): phosphatidylinositol 3-kinase regulatory subunit beta [K02649]
* PIK3R1 (119260810): phosphatidylinositol 3-kinase regulatory subunit alpha isoform X1 [K02649]
* PRKCA (119231758): protein kinase C alpha type [K02677; EC 2.7.11.13]
* HRAS (119249824): GTPase HRas isoform X1 [K02833]
* FZD9 (119240145): frizzled-9 [K02842]
* FZD10 (119245335): frizzled-10 [K02842]
* RPS6 (119231954): 40S ribosomal protein S6 [K02991]
* 119240406: 40S ribosomal protein S6-like [K02991]
* LRP6 (119247705): low-density lipoprotein receptor-related protein 6 isoform X1 [K03068]
* LRP5 (119249886): low-density lipoprotein receptor-related protein 5 [K03068]
* GSK3B (119257489): glycogen synthase kinase-3 beta isoform X1 [K03083; EC 2.7.11.26]
* SOS2 (119239071): son of sevenless homolog 2 [K03099]
* SOS1 (119259378): son of sevenless homolog 1 isoform X1 [K03099]
* TNF (119253235): tumor necrosis factor isoform X1 [K03156]
* TNFRSF1A (119247799): tumor necrosis factor receptor superfamily member 1A [K03158]
* WNT1 (119248399): proto-oncogene Wnt-1 [K03209]
* EIF4B (119247974): eukaryotic translation initiation factor 4B isoform X2 [K03258]
* EIF4E1B (119236050): eukaryotic translation initiation factor 4E type 1B isoform X1 [K03259]
* EIF4E (119243700): eukaryotic translation initiation factor 4E [K03259]
* EIF4E2 (119256311): eukaryotic translation initiation factor 4E type 2 isoform X3 [K03259]
* SKP2 (119261442): S-phase kinase-associated protein 2 isoform X1 [K03875]
* GRB2 (119232938): growth factor receptor-bound protein 2 [K04364]
* BRAF (119247810): serine/threonine-protein kinase B-raf isoform X1 [K04365; EC 2.7.11.1]
* RAF1 (119255730): RAF proto-oncogene serine/threonine-protein kinase isoform X1 [K04366; EC 2.7.11.1]
* MAP2K1 (119238768): dual specificity mitogen-activated protein kinase kinase 1 isoform X1 [K04368; EC 2.7.12.2]
* MAP2K2 (119240577): dual specificity mitogen-activated protein kinase kinase 2 [K04369; EC 2.7.12.2]
* LAMTOR3 (119243690): ragulator complex protein LAMTOR3 [K04370]
* MAPK1 (119234388): mitogen-activated protein kinase 1 [K04371; EC 2.7.11.24]
* MAPK3 (119241775): LOW QUALITY PROTEIN: mitogen-activated protein kinase 3 [K04371; EC 2.7.11.24]
* RPS6KA1 (119235585): ribosomal protein S6 kinase alpha-1 isoform X1 [K04373; EC 2.7.11.1]
* RPS6KA6 (119246048): ribosomal protein S6 kinase alpha-6 isoform X1 [K04373; EC 2.7.11.1]
* RPS6KA3 (119246285): ribosomal protein S6 kinase alpha-3 isoform X1 [K04373; EC 2.7.11.1]
* RPS6KA2 (119253043): ribosomal protein S6 kinase alpha-2 isoform X2 [K04373; EC 2.7.11.1]
* AKT1 (119239481): RAC-alpha serine/threonine-protein kinase [K04456; EC 2.7.11.1]
* AKT3 (119244519): RAC-gamma serine/threonine-protein kinase isoform X3 [K04456; EC 2.7.11.1]
* AKT2 (119249321): RAC-beta serine/threonine-protein kinase [K04456; EC 2.7.11.1]
* CHUK (119233588): inhibitor of nuclear factor kappa-B kinase subunit alpha isoform X2 [K04467; EC 2.7.11.10]
* 119242628: transforming protein RhoA-like [K04513]
* RHOA (119260155): transforming protein RhoA [K04513]
* INS (119249861): LOW QUALITY PROTEIN: insulin [K04526]
* INSR (119240421): insulin receptor isoform X1 [K04527; EC 2.7.10.1]
* RPS6KB1 (119232527): ribosomal protein S6 kinase beta-1 isoform X1 [K04688; EC 2.7.11.1]
* RPS6KB2 (119249909): ribosomal protein S6 kinase beta-2 isoform X1 [K04688; EC 2.7.11.1]
* IGF1R (119245137): insulin-like growth factor 1 receptor isoform X1 [K05087; EC 2.7.10.1]
* IGF1 (119247369): insulin-like growth factor I isoform X1 [K05459]
* PDPK1 (119242012): 3-phosphoinositide-dependent protein kinase 1 [K06276; EC 2.7.11.1]
* SLC3A2 (119250059): 4F2 cell-surface antigen heavy chain [K06519]
* PRKAA2 (119235081): 5'-AMP-activated protein kinase catalytic subunit alpha-2 isoform X1 [K07198; EC 2.7.11.31]
* PRKAA1 (119260486): 5'-AMP-activated protein kinase catalytic subunit alpha-1 isoform X1 [K07198; EC 2.7.11.31]
* MTOR (119235686): serine/threonine-protein kinase mTOR [K07203; EC 2.7.11.1]
* RPTOR (119232762): regulatory-associated protein of mTOR [K07204]
* EIF4EBP1 (119257810): eukaryotic translation initiation factor 4E-binding protein 1 [K07205]
* TSC1 (119231219): hamartin [K07206]
* TSC2 (119242027): tuberin isoform X1 [K07207]
* RHEB (119249007): GTP-binding protein Rheb isoform X1 [K07208]
* IKBKB (119257853): inhibitor of nuclear factor kappa-B kinase subunit beta isoform X2 [K07209; EC 2.7.11.10]
* STK11 (119240488): serine/threonine-protein kinase STK11 isoform X2 [K07298; EC 2.7.11.1]
* KRAS (119247626): GTPase KRas isoform X1 [K07827]
* NRAS (119236713): GTPase NRas [K07828]
* MLST8 (119242023): target of rapamycin complex subunit LST8 [K08266]
* RICTOR (119260851): rapamycin-insensitive companion of mTOR [K08267]
* ULK2 (119232673): serine/threonine-protein kinase ULK2 [K08269; EC 2.7.11.1]
* DDIT4 (119233476): DNA damage-inducible transcript 4 protein [K08270]
* STRADA (119232634): STE20-related kinase adapter protein alpha isoform X1 [K08271]
* CAB39 (119256285): calcium-binding protein 39 [K08272]
* CAB39L (119258900): calcium-binding protein 39-like [K08272]
* 119231524: LOW QUALITY PROTEIN: folliculin-like [K09594]
* CLIP1 (119245030): CAP-Gly domain-containing linker protein 1 isoform X1 [K10421]
* TELO2 (119242050): telomere length regulation protein TEL2 homolog [K11137]
* SGK1 (119252895): serine/threonine-protein kinase Sgk1 isoform X1 [K13302; EC 2.7.11.1]
* SLC7A5 (119248870): large neutral amino acids transporter small subunit 1 [K13780]
* SEC13 (119255485): protein transport protein SEC13 [K14004]
* SLC38A9 (119260471): neutral amino acid transporter 9 isoform X1 [K14995]
* RNF152 (119243003): E3 ubiquitin-protein ligase RNF152 [K15705; EC 2.3.2.27]
* 119253197: LOW QUALITY PROTEIN: E3 ubiquitin-protein ligase RNF152-like [K15705; EC 2.3.2.27]
* LPIN3 (119235480): phosphatidate phosphatase LPIN3 [K15728; EC 3.1.3.4]
* LPIN2 (119243164): phosphatidate phosphatase LPIN2 isoform X1 [K15728; EC 3.1.3.4]
* LPIN1 (119259548): phosphatidate phosphatase LPIN1 isoform X1 [K15728; EC 3.1.3.4]
* IRS1 (119256266): insulin receptor substrate 1 [K16172]
* AKT1S1 (119249606): proline-rich AKT1 substrate 1 isoform X1 [K16184]
* RRAGA (119232254): Ras-related GTP-binding protein A/B [K16185]
* RRAGB (119246127): Ras-related GTP-binding protein A/B [K16185]
* RRAGC (119237117): Ras-related GTP-binding protein C/D [K16186]
* RRAGD (119252690): Ras-related GTP-binding protein C/D [K16186]
* LAMTOR5 (119236456): ragulator complex protein LAMTOR5 [K16344]
* STRADB (119256104): STE20-related kinase adapter protein beta [K17532]
* PRKCB (119241818): protein kinase C beta type isoform X2 [K19662; EC 2.7.11.13]
* PRKCG (119249714): protein kinase C gamma type [K19663; EC 2.7.11.13]
* GRB10 (119231708): growth factor receptor-bound protein 10 [K20064]
* SESN2 (119235763): sestrin 2 [K20394]
* TBC1D7 (119251933): TBC1 domain family member 7 [K20396]
* LAMTOR1 (119255596): ragulator complex protein LAMTOR1 [K20397]
* LAMTOR2 (119235301): ragulator complex protein LAMTOR2 [K20398]
* LAMTOR4 (119241598): ragulator complex protein LAMTOR4 [K20399]
* FNIP1 (119243503): folliculin-interacting protein 1 [K20400]
* FNIP2 (119234575): folliculin-interacting protein 2 [K20401]
* DEPTOR (119238508): DEP domain-containing mTOR-interacting protein [K20402]
* TTI1 (119232903): TELO2-interacting protein 1 homolog isoform X1 [K20403]
* DEPDC5 (119244869): SEA/GATOR complex protein SEA1/DEPDC5 [K20404]
* NPRL2 (119260655): nitrogen permease regulator 2 [K20405]
* NPRL3 (119242072): nitrogen permease regulator 3 [K20406]
* MIOS (119242663): SEA/GATOR complex protein SEA4/MIOS [K20407]
* WDR24 (119242056): SEA/GATOR complex protein SEA2/WDR24 [K20408]
* WDR59 (119249074): SEA/GATOR complex protein SEA3/WDR59 [K20409]
* MAPKAP1 (119230632): target of rapamycin complex 2 subunit MAPKAP1/AVO1 [K20410]
* PRR5 (119247161): proline-rich protein 5 [K20411]
* PRR5L (119255355): proline-rich protein 5 [K20411]
* ULK1 (119245083): serine/threonine-protein kinase ULK1 isoform X2 [K21357; EC 2.7.11.1]
* CASTOR1 (119244837): cytosolic arginine sensor for mTORC1 subunit 1 [K23080]
* CASTOR2 (119241496): cytosolic arginine sensor for mTORC1 subunit 2 [K23081]

Name of this pathway: mTOR signaling pathway - Talpa occidentalis (Iberian mole)
KEGG pathway tod04150
Class: Environmental Information Processing > Signal transduction

The mammalian (mechanistic) target of rapamycin (mTOR) is a highly conserved serine/threonine protein kinase, which exists in two complexes termed mTOR complex 1 (mTORC1) and 2 (mTORC2). mTORC1 contains mTOR, Raptor, PRAS40, Deptor, mLST8, Tel2 and Tti1. mTORC1 is activated by the presence of growth factors, amino acids, energy status, stress and oxygen levels to regulate several biological processes, including lipid metabolism, autophagy, protein synthesis and ribosome biogenesis. On the other hand, mTORC2, which consists of mTOR, mSin1, Rictor, Protor, Deptor, mLST8, Tel2 and Tti1, responds to growth factors and controls cytoskeletal organization, metabolism and survival.
